Chloroalkane and chloroalkene degradation - Exiguobacterium aurantiacum
KEGG pathway eaur00625
Organism: Exiguobacterium aurantiacum (Prokaryotes > Bacteria > Bacilli > Exiguobacterium)
Genes are placed on KEGG's reference pathway by orthology. The organism may not use every step.
Class: Metabolism > Xenobiotics biodegradation and metabolism

## Reactions
Chloroacetaldehyde => Chloroacetic acid. Chloroacetaldehyde + NAD+ + H2O <=> Chloroacetic acid + NADH + H+ (R05286, EC 1.2.1.3). Catalysed by aldehyde dehydrogenase (NAD+): NMQ00_12565.
Chloroacetic acid => Glycolate. Chloroacetic acid + H2O <=> Glycolate + Hydrochloric acid (R05287, EC 3.8.1.2). Catalysed by 2-haloacid dehalogenase: NMQ00_01255, NMQ00_02775.
trans-3-Chloro-2-propene-1-ol => trans-3-Chloroallyl aldehyde. trans-3-Chloro-2-propene-1-ol + NAD+ <=> trans-3-Chloroallyl aldehyde + NADH + H+ (R05233, EC 1.1.1.1). Catalysed by S-(hydroxymethyl)glutathione dehydrogenase / alcohol dehydrogenase: NMQ00_11305; acetaldehyde dehydrogenase / alcohol dehydrogenase: adhE (NMQ00_08450).
trans-3-Chloroallyl aldehyde => trans-3-Chloroacrylic acid. trans-3-Chloroallyl aldehyde + H2O <=> trans-3-Chloroacrylic acid + 2 H+ (R05237, EC 1.2.1.3). Catalysed by aldehyde dehydrogenase (NAD+): NMQ00_12565.
cis-3-Chloro-2-propene-1-ol => cis-3-Chloroallyl aldehyde. cis-3-Chloro-2-propene-1-ol + NAD+ <=> cis-3-Chloroallyl aldehyde + NADH + H+ (R05234, EC 1.1.1.1). Catalysed by S-(hydroxymethyl)glutathione dehydrogenase / alcohol dehydrogenase: NMQ00_11305; acetaldehyde dehydrogenase / alcohol dehydrogenase: adhE.
cis-3-Chloroallyl aldehyde => cis-3-Chloroacrylic acid. cis-3-Chloroallyl aldehyde + H2O <=> cis-3-Chloroacrylic acid + 2 H+ (R05238, EC 1.2.1.3). Catalysed by aldehyde dehydrogenase (NAD+): NMQ00_12565.
